Glycogen biosynthesis in Sporolactobacillus nakayamae

Class: Glycan biosynthesis. Proteins placed by automatic annotation (unreviewed entries).

Member: glucose-1-phosphate adenylyltransferase (EC 2.7.7.27). Genes: glgC (SAMN02982927_00138, A0A1I2N299)
  alpha-D-glucose 1-phosphate + ATP + H(+) = ADP-alpha-D-glucose + diphosphate [RHEA:12120]
Member: starch synthase (EC 2.4.1.21). Genes: glgA (SAMN02982927_00137, A0A1I2N2S4)
  [(1->4)-alpha-D-glucosyl](n) + ADP-alpha-D-glucose = [(1->4)-alpha-D-glucosyl](n+1) + ADP + H(+) [RHEA:18189]
Other members. Genes: glgB (SAMN02982927_00136, A0A1I2N251)
